L-rhamnose metabolism in Brucella rhizosphaerae

Class: Carbohydrate metabolism. Proteins placed by automatic annotation (unreviewed entries).

Member: L-rhamnose mutarotase (EC 5.1.3.32). Genes: rhaU (CEV32_4212, A0A256FP15)
  alpha-L-rhamnose = beta-L-rhamnose [RHEA:25584]
